Organism: Eragrostis curvula
Source: MapMan bin assignment (PLAZA 5.0)

Genes assigned to this bin (6):
EJB05_01418, EJB05_07236, EJB05_20581, EJB05_20594, EJB05_38562, EJB05_45494

MapMan bin: RNA biosynthesis > transcriptional regulation > transcription factor (LIM)
Identifier: 15.5.39
Parent bin: RNA biosynthesis > transcriptional regulation
